Organism: Methylobacillus rhizosphaerae. Proteins placed by automatic annotation (unreviewed entries).

Member: glucose-1-phosphate adenylyltransferase (EC 2.7.7.27). Genes: glgC (SAMN05192560_1335, A0A238ZMV3)
  alpha-D-glucose 1-phosphate + ATP + H(+) = ADP-alpha-D-glucose + diphosphate [RHEA:12120]
Member: starch synthase (EC 2.4.1.21). Genes: glgA (SAMN05192560_1503, A0A238ZSL7)
  [(1->4)-alpha-D-glucosyl](n) + ADP-alpha-D-glucose = [(1->4)-alpha-D-glucosyl](n+1) + ADP + H(+) [RHEA:18189]
Other members. Genes: glgB (SAMN05192560_1334, A0A238ZL26)

Pathway: glycogen biosynthesis (glycan biosynthesis) in Methylobacillus rhizosphaerae.
